Ergothioneine biosynthesis in Mycobacterium gastri

Class: Amino-acid biosynthesis. Proteins placed by automatic annotation (unreviewed entries).

Member: glutamate--cysteine ligase (EC 6.3.2.2). Genes: egtA (AWC07_05990, A0A1X1VM75)
  L-cysteine + L-glutamate + ATP = gamma-L-glutamyl-L-cysteine + ADP + phosphate + H(+) [RHEA:13285]
Member: L-histidine N(alpha)-methyltransferase (EC 2.1.1.44). Genes: egtD (AWC07_05975, A0A1X1VME2)
  L-histidine + 3 S-adenosyl-L-methionine = hercynine + 3 S-adenosyl-L-homocysteine + 3 H(+) [RHEA:38471]
Member: gamma-glutamyl hercynylcysteine S-oxide synthase (EC 1.14.99.50). Genes: egtB (AWC07_05985, A0A1X1VM27)
  gamma-L-glutamyl-L-cysteine + hercynine + O2 = gamma-L-glutamyl-hercynylcysteine S-oxide + H2O [RHEA:42672]
Member: gamma-glutamyl hercynylcysteine S-oxide hydrolase (EC 3.5.1.118). Genes: egtC (AWC07_05980, A0A1X1VMC5)
  gamma-L-glutamyl-hercynylcysteine S-oxide + H2O = S-(hercyn-2-yl)-L-cysteine S-oxide + L-glutamate [RHEA:42684]
Member: hercynylcysteine S-oxide lyase (EC 4.4.1.36). Genes: egtE (AWC07_05970, A0A1X1VM56)
  S-(hercyn-2-yl)-L-cysteine S-oxide + AH2 + H(+) = ergothioneine + pyruvate + A + NH4(+) [RHEA:42688]
